Pyrimidine degradation in Siminovitchia fortis XLM16

Genome GCF_030123425.1 (Bacilli); 7 of 7 orthologous groups present.

- SsuD, Pyrimidine monooxygenase RutA (COG2141; EC 1.14.99.46): QNH23_RS13280 (WP_120073368.1, 460 aa), QNH23_RS16565 (WP_120071478.1, 349 aa), QNH23_RS17195 (WP_120074250.1, 338 aa)
  (1) uracil + FMNH2 + NADH + O2 = (Z)-3-ureidoacrylate + FMN + NAD(+) + H2O + H(+). (2) thymine + FMNH2 + NADH + O2 = (Z)-2-methylureidoacrylate + FMN + NAD(+) + H2O + H(+)
- PncA, Ureidoacrylate amidohydrolase (COG1335; EC 3.5.1.110): QNH23_RS00750 (WP_120075497.1, 187 aa), QNH23_RS01950 (WP_120075126.1, 197 aa), QNH23_RS12290 (WP_120073173.1, 182 aa)
  (1) (Z)-3-ureidoacrylate + H2O + H(+) = (Z)-3-aminoacrylate + NH4(+) + CO2. (2) (Z)-2-methylureidoacrylate + H2O + H(+) = (Z)-2-methylaminoacrylate + NH4(+) + CO2
- RidA, Enamine deaminase RidA (COG0251; EC 3.5.99.10): QNH23_RS03335 (WP_120075412.1, 147 aa), QNH23_RS15815 (WP_120074472.1, 124 aa)
  (1) 2-iminobutanoate + H2O = 2-oxobutanoate + NH4(+). (2) 2-iminopropanoate + H2O = pyruvate + NH4(+)
- NfnB, Malonic semialdehyde reductase (COG0778; EC 1.1.1.298): QNH23_RS00145 (WP_120070575.1, 184 aa), QNH23_RS09220 (WP_120075672.1, 243 aa)
  3-hydroxypropanoate + NADP(+) = 3-oxopropanoate + NADPH + H(+)
- YdfG, 3-hydroxy acid dehydrogenase (COG4221; 1.1.1.298;EC 1.1.1.381): QNH23_RS02470 (WP_144462447.1, 232 aa)
  3-hydroxypropanoate + NADP(+) = 3-oxopropanoate + NADPH + H(+); L-allo-threonine + NADP(+) = aminoacetone + CO2 + NADPH
- RutF, NADH-flavin reductase (COG1853; EC 1.5.1.42): QNH23_RS09145 (WP_120071899.1, 170 aa), QNH23_RS14315 (WP_120074041.1, 152 aa), QNH23_RS17240 (WP_120074265.1, 207 aa)
  FMNH2 + NAD(+) = FMN + NADH + 2 H(+)
- UraA, Xanthine/uracil permease (COG2233): QNH23_RS04235 (WP_120068880.1, 438 aa), QNH23_RS11505 (WP_128205420.1, 434 aa), QNH23_RS17280 (WP_120074280.1, 426 aa)
